Glycolysis in Salaquimonas pukyongi RR3-28

Genome GCF_001953055.1 (Alphaproteobacteria); 8 of 18 orthologous groups present.

- Pgi, Glucose-6-phosphate isomerase (COG0166; EC 5.3.1.9): BVL55_RS04210 (WP_075995866.1, 544 aa)
- RbsK, 6-phosphofructokinase, ribokinase family (COG0524; EC 2.7.1.11): BVL55_RS04395 (WP_075995896.1, 312 aa)
- Fba1, Fructose bisphosphate aldolase, class I (COG3588; EC 4.1.2.13): BVL55_RS13030 (WP_075997263.1, 342 aa)
- GapA, Glyceraldehyde-3-phosphate dehydrogenase (COG0057; EC 1.2.1.12): BVL55_RS12990 (WP_075997256.1, 337 aa)
- Pgk, 3-phosphoglycerate kinase (COG0126; EC 2.7.2.3): BVL55_RS13000 (WP_075997258.1, 397 aa)
- GpmA, Phosphoglycerate mutase, BPG-dependent (COG0588; EC 5.4.2.11): BVL55_RS01215 (WP_075995372.1, 213 aa)
- Eno, Enolase (COG0148; EC 4.2.1.11): BVL55_RS07960 (WP_075996438.1, 424 aa)
- PykF, Pyruvate kinase (COG0469; EC 2.7.1.40): BVL55_RS03880 (WP_075995812.1, 482 aa)
Not found in this genome: Glk (COG0837), Hxk (COG5026), OxdD (COG2140), PfkA (COG0205), Pfk2 (COG4809), Fba (COG0191), FbaB (COG1830), TpiA (COG0149), GpmI (COG0696), ApgM (COG3635)
